Cholesterol metabolism in Amphiprion ocellaris

Class: Steroid metabolism. Proteins placed by automatic annotation (unreviewed entries).

Member. Genes: ENSAOCG00000009812.2 (A0A3Q1AY62), STAR (A0A3Q1BNF6)
  cholesterol(in) = cholesterol(out) [RHEA:39747]
Member: adrenodoxin-NADP(+) reductase (EC 1.18.1.6). Genes: FDXR (A0A3Q1B0B3)
  2 reduced [adrenodoxin] + NADP(+) + H(+) = 2 oxidized [adrenodoxin] + NADPH [RHEA:42312]
